DNA replication in Bifidobacterium platyrrhinorum

Class: Genetic information processing. Proteins placed by automatic annotation (unreviewed entries).

Member: ribonucleoside-diphosphate reductase (EC 1.17.4.1). Genes: nrdE (GFD21_03740, A0A6L9SSV4), nrdF (GFD21_03735, A0A6L9STN1)
  a 2'-deoxyribonucleoside 5'-diphosphate + [thioredoxin]-disulfide + H2O = a ribonucleoside 5'-diphosphate + [thioredoxin]-dithiol [RHEA:23252]
